DNA replication - Nitrosopumilus maritimus
KEGG pathway nmr03030
Organism: Nitrosopumilus maritimus (Prokaryotes > Archaea > Nitrososphaerota > Nitrosopumilus)
Genes are placed on KEGG's reference pathway by orthology. The organism may not use every step.
Class: Genetic Information Processing > Replication and repair

A complex network of interacting proteins and enzymes is required for DNA replication. Generally, DNA replication follows a multistep enzymatic pathway. At the DNA replication fork, a DNA helicase (DnaB or MCM complex) precedes the DNA synthetic machinery and unwinds the duplex parental DNA in cooperation with the SSB or RPA. On the leading strand, replication occurs continuously in a 5 to 3 direction, whereas on the lagging strand, DNA replication occurs discontinuously by synthesis and joining of short Okazaki fragments. In prokaryotes, the leading strand replication apparatus consists of a DNA polymerase (pol III core), a sliding clamp (beta), and a clamp loader (gamma delta complex). The DNA primase (DnaG) is needed to form RNA primers. Normally, during replication of the lagging-strand DNA template, an RNA primer is removed either by an RNase H or by the 5 to 3 exonuclease activity of DNA pol I, and the DNA ligase joins the Okazaki fragments. In eukaryotes, three DNA polymerases (alpha, delta, and epsilon) have been identified. DNA primase forms a permanent complex with DNA polymerase alpha. PCNA and RFC function as a clamp and a clamp loader. FEN 1 and RNase H1 remove the RNA from the Okazaki fragments and DNA ligase I joins the DNA.

Genes
  Nmar_1302: Toprim sub domain protein [K02316; EC 2.7.7.101]
  Nmar_1393: ribonuclease HII [K03470; EC 3.1.26.4]
  Nmar_0948: DNA polymerase [K02319; EC 2.7.7.7]
  Nmar_0002: DNA-directed DNA polymerase [K02323; EC 2.7.7.7]
  Nmar_1794: DNA polymerase II, large subunit DP2 [K02322; EC 2.7.7.7]
  Nmar_0242: MCM family protein [K10726; EC 5.6.2.3]
  Nmar_0066: DNA primase small subunit [K02683; EC 2.7.7.102]
  Nmar_0065: DNA primase, large subunit [K18882]
  Nmar_1755: proliferating cell nuclear antigen PcnA [K04802]
  Nmar_0240: Replication factor [K04801]
